L-lysine degradation via saccharopine pathway in Allotamlana fucoidanivorans

Class: Amino-acid degradation. Proteins placed by automatic annotation (unreviewed entries).

Sub-pathway: glutaryl-CoA from L-lysine
Step 6 of 6: dihydrolipoyllysine-residue succinyltransferase (EC 2.3.1.61). Genes: odhB (FGF67_09625, A0A5C4SKB3)
  N(6)-[(R)-dihydrolipoyl]-L-lysyl-[protein] + succinyl-CoA = N(6)-[(R)-S(8)-succinyldihydrolipoyl]-L-lysyl-[protein] + CoA [RHEA:15213]
